KDO(2)-lipid A biosynthesis in Neisseria elongata subsp. glycolytica ATCC 29315

Class: Glycolipid biosynthesis. Proteins placed by automatic annotation (unreviewed entries).

Other members. Genes: acpP (NELON_01665, D4DRE3)
